Organism: Laetiporus sulphureus 93-53. Proteins placed by automatic annotation (unreviewed entries).

Sub-pathway: (S)-tetrahydrodipicolinate from L-aspartate
Step 2 of 4: aspartate-semialdehyde dehydrogenase (EC 1.2.1.11). Genes: LAESUDRAFT_743342 (A0A165E8P7)
  L-aspartate 4-semialdehyde + phosphate + NADP(+) = 4-phospho-L-aspartate + NADPH + H(+) [RHEA:24284]

Not placed at a step:
Other members. Genes: LAESUDRAFT_794346 (A0A165C3P9)

Pathway: L-lysine biosynthesis via DAP pathway (amino-acid biosynthesis) in Laetiporus sulphureus 93-53.
